Cysteine Metabolism in Acuticoccus yangtzensis JL1095
Subsystem of EMBL GEMs Acuticoccus yangtzensis JL1095, a genome-scale metabolic model of Acuticoccus yangtzensis JL1095. It holds 11 reactions and 22 genes.
The model file names no subsystems; reactions are grouped by the subsystem or pathway that their identifiers have in BiGG, VMH, KEGG or MetaCyc, so a group may be only a fragment of its pathway.

1. Alanyl aminopeptidase (cys-gly) (AMPTASECG), EC 3.4.13.18
   Cys-Gly + H2O → L-Cysteine + Glycine  (cytosol)
   Genes: WP_075221377.1 or WP_075222943.1 or WP_083660181.1

2. Cysteine synthase  Thiosulfate (AHSERL4), EC 2.5.1.47, 2.5.1.49, 4.2.99.8
   O-Acetyl-L-serine + Reduced thioredoxin + Thiosulfate ⇌ Acetate + L-Cysteine + H+ + Sulfite + Oxidized thioredoxin  (cytosol)

3. Cysteine Desulfhydrase (CYSDS), EC 4.4.1.8
   L-Cysteine + H2O → Hydrogen sulfide + Ammonium + Pyruvate  (cytosol)
   Genes: WP_075219230.1 or WP_075219737.1 or WP_075222859.1

4. Cysteine synthase (CYSS), EC 2.5.1.65
   O-Acetyl-L-serine + Hydrogen sulfide → Acetate + L-Cysteine + H+  (cytosol)
   Genes: WP_075219434.1 or WP_075219500.1

5. Sulfate adenyltransferase (SADT2), EC 2.7.7.4
   ATP + GTP + H2O + Sulfate → Adenosine 5'-phosphosulfate + GDP + Phosphate + Diphosphate  (cytosol)
   Genes: WP_075219906.1 or (WP_075220441.1 and WP_075220841.1) or (WP_075220441.1 and WP_083660347.1)

6. Adenylyl-sulfate kinase (ADSK), EC 2.7.1.25
   Adenosine 5'-phosphosulfate + ATP → ADP + H+ + 3'-Phosphoadenylyl sulfate  (cytosol)
   Genes: WP_075222478.1

7. Phosphoadenylyl-sulfate reductase (thioredoxin) (PAPSR), EC 1.8.4.8
   3'-Phosphoadenylyl sulfate + Reduced thioredoxin → 2 H+ + Adenosine 3',5'-bisphosphate + Sulfite + Oxidized thioredoxin  (cytosol)
   Genes: WP_075220336.1 or WP_075221510.1

8. 3',5'-bisphosphate nucleotidase (BPNT), EC 3.1.3.7
   H2O + Adenosine 3',5'-bisphosphate → AMP + Phosphate  (cytosol)
   Genes: WP_075219099.1 or WP_083660110.1

9. Phosphoadenylyl-sulfate reductase (glutaredoxin) (PAPSR2), EC 1.8.4.8
   Glutaredoxin (reduced) + 3'-Phosphoadenylyl sulfate → Glutaredoxin (oxidized) + 2 H+ + Adenosine 3',5'-bisphosphate + Sulfite  (cytosol)
   Genes: WP_075221747.1 or WP_075222290.1

10. Serine O-acetyltransferase (SERAT), EC 2.3.1.30
   Acetyl-CoA + L-Serine ⇌ O-Acetyl-L-serine + CoA  (cytosol)
   Genes: WP_075221558.1 or WP_075222135.1

11. O-acetyl-L-serine sulfhydrylase (SLCYSS), EC 2.5.1.47
   O-Acetyl-L-serine + Thiosulfate → Acetate + S-Sulfo-L-cysteine  (cytosol)
   Genes: WP_075221115.1

Genes: WP_075222478.1, WP_075221377.1, WP_075222943.1, WP_083660181.1, WP_075219099.1, WP_083660110.1, WP_075219230.1, WP_075219737.1, WP_075222859.1, WP_075219434.1, WP_075219500.1, WP_075220336.1, WP_075221510.1, WP_075221747.1, WP_075222290.1, WP_075219906.1, WP_075220441.1, WP_075220841.1, WP_083660347.1, WP_075221558.1, WP_075222135.1, WP_075221115.1